AGORA2 Kingella denitrificans ATCC 33394: Tetrahydrobiopterin metabolism
Organism: Kingella denitrificans ATCC 33394
3 reactions and 3 genes.
Reactions are grouped by the subsystem they have in other AGORA2 strains.

1. 6, 7-Dihydropteridine Reductase, EC 1.5.1.34
   6,7-dihydrobiopterin + H+ + NADH => NAD+ + 5,6,7,8-tetrahydrobiopterin  (cytoplasm)
   Genes: HMPREF9098_RS09295 or HMPREF9098_RS05335
   MetaNetX MNXR97436

2. GTP Cyclohydrolase I, EC 3.5.4.16
   GTP + H2O => 7,8-dihydroneopterin 3-triphosphate(4-) + Formate + H+  (cytoplasm)
   Genes: HMPREF9098_RS05620
   Rhea 17476; KEGG R00424; MetaNetX MNXR100453

3. NADPH:6, 7-Dihydropteridine Oxidoreductase Ec:1.5.1.34
   6,7-dihydrobiopterin + H+ + NADPH => NADP+ + 5,6,7,8-tetrahydrobiopterin  (cytoplasm)
   Genes: HMPREF9098_RS09295 or HMPREF9098_RS05335
   MetaNetX MNXR105334